Organism: Secale cereale
Source: MapMan bin assignment (PLAZA 5.0)

Genes assigned to this bin (1):
- GWHGASIY004778

MapMan bin: Protein biosynthesis > organelle machinery > plastidial ribosome > large ribosomal subunit proteome > component psRPL29
Identifier: 17.7.2.1.25
Parent bin: Protein biosynthesis > organelle machinery > plastidial ribosome > large ribosomal subunit proteome
